DNA replication - Tripterygium wilfordii (thunder duke vine)
KEGG pathway twl03030
Organism: Tripterygium wilfordii (thunder duke vine) (Eukaryotes > Plants > Eudicots > Bittersweet family)
Genes are placed on KEGG's reference pathway by orthology. The organism may not use every step.
Class: Genetic Information Processing > Replication and repair

Genes
* 120005125: DNA replication licensing factor MCM5 [K02209; EC 5.6.2.3]
* 119999583: DNA replication licensing factor MCM7 [K02210; EC 5.6.2.3]
* 120001566: DNA replication licensing factor MCM4 [K02212; EC 5.6.2.3]
* 120015048: DNA polymerase alpha subunit A [K02320; EC 2.7.7.7]
* 120001071: DNA polymerase alpha subunit B [K02321]
* 119991273: DNA polymerase epsilon catalytic subunit A-like isoform X1 [K02324; EC 2.7.7.7]
* 120016274: DNA polymerase epsilon subunit B isoform X1 [K02325; EC 2.7.7.7]
* 120016200: DNA polymerase epsilon subunit 3 [K02326; EC 2.7.7.7]
* 119982047: DNA polymerase delta catalytic subunit [K02327; EC 2.7.7.7]
* 119987790: DNA polymerase delta small subunit-like [K02328]
* 119998873: DNA polymerase delta small subunit-like [K02328]
* 119988972: DNA polymerase I B, chloroplastic\/mitochondrial isoform X1 [K02335; EC 2.7.7.7]
* 120006935: DNA replication licensing factor MCM2 [K02540; EC 5.6.2.3]
* 120014904: DNA replication licensing factor MCM3 [K02541; EC 5.6.2.3]
* 120006243: DNA replication licensing factor MCM6 [K02542; EC 5.6.2.3]
* 119986520: DNA primase small subunit [K02684; EC 2.7.7.102]
* 119980593: single-stranded DNA-binding protein, mitochondrial-like [K03111]
* 119986479: single-stranded DNA-binding protein, mitochondrial-like isoform X1 [K03111]
* 119986619: single-stranded DNA-binding protein, mitochondrial-like [K03111]
* 119985044: uncharacterized protein LOC119985044 [K03504]
* 119993812: DNA polymerase delta subunit 4 isoform X1 [K03505]
* 120008525: flap endonuclease 1-like isoform X1 [K04799; EC 3.1.-.-]
* 120010930: flap endonuclease 1 [K04799; EC 3.1.-.-]
* 119981828: proliferating cellular nuclear antigen 1-like [K04802]
* 119981829: proliferating cellular nuclear antigen 1-like [K04802]
* 119987537: proliferating cell nuclear antigen-like [K04802]
* 119990455: proliferating cell nuclear antigen [K04802]
* 120008544: proliferating cell nuclear antigen-like [K04802]
* 119987396: replication protein A 70 kDa DNA-binding subunit B [K07466]
* 119996585: replication protein A 70 kDa DNA-binding subunit A [K07466]
* 120009634: replication protein A 70 kDa DNA-binding subunit E-like [K07466]
* 119992633: replication protein A 32 kDa subunit A isoform X1 [K10739]
* 120006448: replication protein A 32 kDa subunit B [K10739]
* 119995176: replication protein A 14 kDa subunit A [K10740]
* 119998725: replication protein A 14 kDa subunit B-like [K10740]
* 120003420: DNA replication ATP-dependent helicase/nuclease Dna2 [K10742; EC 5.6.2.3, 3.1.-.-]
* 120004826: ribonuclease H2 subunit A-like isoform X1 [K10743; EC 3.1.26.4]
* 120006863: ribonuclease H2 subunit B [K10744]
* 120006592: ribonuclease H2 subunit C [K10745]
* 119990947: DNA ligase 1 [K10747; EC 6.5.1.1, 6.5.1.6, 6.5.1.7]
* 120002172: replication factor C subunit 1 isoform X1 [K10754]
* 120007840: replication factor C subunit 1-like isoform X1 [K10754]
* 120016257: replication factor C subunit 2 [K10755]
* 120016329: replication factor C subunit 2 [K10755]
* 119982137: replication factor C subunit 3-like [K10756]
* 119992593: replication factor C subunit 3 [K10756]
* 119993120: replication factor C subunit 5-like [K10756]
* 120003802: replication factor C subunit 3-like [K10756]
* 120012150: uncharacterized protein LOC120012150 isoform X1 [K10756]
* 120016212: replication factor C subunit 5-like [K10756]
